Molybdopterin biosynthesis in Clostridium gasigenes

Class: Cofactor biosynthesis. Proteins placed by automatic annotation (unreviewed entries).

Member: molybdopterin molybdotransferase (EC 2.10.1.1). Genes: SAMN04488529_105154 (A0A1H0SQJ8)
  adenylyl-molybdopterin + molybdate = Mo-molybdopterin + AMP + H(+) [RHEA:35047]
Member: GTP 3',8-cyclase (EC 4.1.99.22). Genes: moaA (SAMN04488529_105156, A0A1H0SPB4)
  GTP + AH2 + S-adenosyl-L-methionine = (8S)-3',8-cyclo-7,8-dihydroguanosine 5'-triphosphate + 5'-deoxyadenosine + L-methionine + A + H(+) [RHEA:49576]
Member: cyclic pyranopterin monophosphate synthase (EC 4.6.1.17). Genes: moaC (SAMN04488529_105155, A0A1H0SPM5)
  (8S)-3',8-cyclo-7,8-dihydroguanosine 5'-triphosphate = cyclic pyranopterin phosphate + diphosphate [RHEA:49580]
